Organism: Chitinophaga polysaccharea. Proteins placed by automatic annotation (unreviewed entries).

Member: 3-deoxy-8-phosphooctulonate synthase (EC 2.5.1.55). Genes: FHW36_106239 (A0A561PLM7)
  D-arabinose 5-phosphate + phosphoenolpyruvate + H2O = 3-deoxy-alpha-D-manno-2-octulosonate-8-phosphate + phosphate [RHEA:14053]

Pathway: lipopolysaccharide biosynthesis (bacterial outer membrane biogenesis) in Chitinophaga polysaccharea.
